Purine catabolism in Lelliottia amnigena
Subsystem of Lelliottia_amnigena_S37_bc37_testmultiplegenomes (TheMEMOLab/SalmonMicrobialGenomeAtlas_SMGA), a genome-scale metabolic model of Lelliottia amnigena. It holds 12 reactions and 17 genes.

reaction | equation | compartment | EC | gene rule | PMID
5HISAH: 5-Hydroxyisourate amidohydrolase | 5-Hydroxyisourate + H2O ⇌ 5-Hydroxy-2-oxo-4-ureido-2,5-dihydro-1H-imidazole-5-carboxylate + H+ | cytosol | - | Lelliottia_amnigena_S37_bc37__testmultiplegenomes.RAST.CDS.1572 | -
ADA: Adenosine Deaminase | Adenosine + H2O + H+ → Inosine + Ammonium | cytosol | 3.5.4.4 | Lelliottia_amnigena_S37_bc37__testmultiplegenomes.RAST.CDS.3164 or Lelliottia_amnigena_S37_bc37__testmultiplegenomes.RAST.CDS.3163 | -
PUNP5: Purine-Nucleoside Phosphorylase (Inosine) | Inosine + phosphate ⇌ Hypoxanthine + alpha-D-Ribose 1-phosphate | cytosol | 2.4.2.1, 2.4.2.15 | Lelliottia_amnigena_S37_bc37__testmultiplegenomes.RAST.CDS.858 | -
PUNP6: Purine-Nucleoside Phosphorylase (Deoxyinosine) | Deoxyinosine + phosphate ⇌ 2-Deoxy-D-ribose 1-phosphate + Hypoxanthine | cytosol | 2.4.2.1, 2.4.2.4 | Lelliottia_amnigena_S37_bc37__testmultiplegenomes.RAST.CDS.858 | -
PUNP2: Purine-Nucleoside Phosphorylase (Deoxyadenosine) | 2-deoxyadenosine + phosphate ⇌ 2-Deoxy-D-ribose 1-phosphate + Adenine | cytosol | 2.4.2.1 | Lelliottia_amnigena_S37_bc37__testmultiplegenomes.RAST.CDS.858 | -
PUNP4: Purine-Nucleoside Phosphorylase (Deoxyguanosine) | Deoxyguanosine + phosphate ⇌ 2-Deoxy-D-ribose 1-phosphate + Guanine | cytosol | 2.4.2.1, 2.4.2.4 | Lelliottia_amnigena_S37_bc37__testmultiplegenomes.RAST.CDS.858 | -
GUAD: Guanine Deaminase | Guanine + H2O + H+ → Ammonium + Xanthine | cytosol | 3.5.4.3 | Lelliottia_amnigena_S37_bc37__testmultiplegenomes.RAST.CDS.2105 | -
XPPTr: Xanthine phosphoribosyltransferase, reversible | Diphosphate + Xanthosine 5-phosphate ⇌ 5-Phospho-alpha-D-ribose 1-diphosphate + Xanthine | cytosol | - | Lelliottia_amnigena_S37_bc37__testmultiplegenomes.RAST.CDS.498 | -
PUNP3: Purine-Nucleoside Phosphorylase (Guanosine) | Guanosine + phosphate ⇌ Guanine + alpha-D-Ribose 1-phosphate | cytosol | 2.4.2.1, 2.4.2.15 | Lelliottia_amnigena_S37_bc37__testmultiplegenomes.RAST.CDS.858 | -
AP5AH: Ap5A hydrolase | P1,P5-Bis(5-adenosyl) pentaphosphate + H2O → ADP + ATP + 2 H+ | cytosol | 3.6.1.61 | Lelliottia_amnigena_S37_bc37__testmultiplegenomes.RAST.CDS.766 | -
NTD11: 5-Nucleotidase (IMP) | H2O + IMP → Inosine + phosphate | cytosol | 3.1.3.5, 3.1.3.99 | (Lelliottia_amnigena_S37_bc37__testmultiplegenomes.RAST.CDS.5676 or Lelliottia_amnigena_S37_bc37__testmultiplegenomes.RAST.CDS.5678 or Lelliottia_amnigena_S37_bc37__testmultiplegenomes.RAST.CDS.5677) or (Lelliottia_amnigena_S37_bc37__testmultiplegenomes.RAST.CDS.6514 or Lelliottia_amnigena_S37_bc37__testmultiplegenomes.RAST.CDS.255) or (Lelliottia_amnigena_S37_bc37__testmultiplegenomes.RAST.CDS.5677 or Lelliottia_amnigena_S37_bc37__testmultiplegenomes.RAST.CDS.1903 or Lelliottia_amnigena_S37_bc37__testmultiplegenomes.RAST.CDS.5247 or Lelliottia_amnigena_S37_bc37__testmultiplegenomes.RAST.CDS.5676 or Lelliottia_amnigena_S37_bc37__testmultiplegenomes.RAST.CDS.5248 or Lelliottia_amnigena_S37_bc37__testmultiplegenomes.RAST.CDS.1904 or Lelliottia_amnigena_S37_bc37__testmultiplegenomes.RAST.CDS.5678) | -
r0119: Guanosine 5-Triphosphate Pyrophosphohydrolase | GTP + H2O → GMP + H+ + Diphosphate | cytosol | - | Lelliottia_amnigena_S37_bc37__testmultiplegenomes.RAST.CDS.5709 | -